pyridoxal 5'-phosphate biosynthesis II

Organism: Zea mays CML52
Source: MaizeGDB_E2P2_CML52 E2P2 pathway table (computationally predicted pathway/genome database)

Reactions in order:
1. aldehydo-D-ribose 5-phosphate + D-glyceraldehyde 3-phosphate + L-glutamine => H+ + pyridoxal 5'-phosphate + L-glutamate + phosphate + 3 H2O (EC 4.3.3.6; RXN-11322)
   enzyme: pyridoxal 5'-phosphate synthase (glutamine hydrolyzing), encoded by Zm00019ab114770, Zm00019ab173300, Zm00019ab199140, Zm00019ab250540, Zm00019ab250980, Zm00019ab286210, Zm00019ab426170, Zm00019ab440090

Genes (8): Zm00019ab114770, Zm00019ab173300, Zm00019ab199140, Zm00019ab250540, Zm00019ab250980, Zm00019ab286210, Zm00019ab426170, Zm00019ab440090

Identifier: PWY-6466
Synonyms: vitamin B6 biosynthesis
Pathway class: Vitamin B6 Biosynthesis
Linked pathways: pyridoxal 5'-phosphate -> 4-amino-2-methyl-5-diphosphomethylpyrimidine biosynthesis II; D-glyceraldehyde 3-phosphate -> Glycolysis; D-ribose 5-phosphate -> pentose phosphate pathway (non-oxidative branch); L-glutamine -> L-glutamine biosynthesis I
Evidence in the reference record: experimental
References: PMID 20919991, 15771487, 16157873, 19523954, 14764090, 12271461, 12649274, 9791124

Summary (from the reference record of this pathway):
Pyridoxal-5'-phosphate (PLP, vitamin B6) is an essential cofactor in all living systems [PMID 7748903]. It plays an important role in amino acid and carbohydrate metabolism and has also been implicated in singlet oxygen resistance [PMID 11701851]. Some anaerobic bacteria, such as E. coli, synthsize pyridoxal 5'-phosphate from D-erythrose-4-phosphate and 1-deoxy-D-xylulose 5-phosphate in a multistep pathway, as described in pyridoxal 5'-phosphate biosynthesis I in MetaCyc. However, most bacteria, as well as archaebacteria, fungi, and plants synthesize PLP in a single complex reaction, as described in here. The reaction is catalyzed by the pyridoxal 5'-phosphate synthase complex, a dimeric complex that includes two different subunits [PMID 16030023]. The glutamine hydrolase subunit (encoded by pdxT) catalyzes the hydrolysis of L-glutamine, producing L-glutamate and ammonia [PMID 14585832]. The ammonia is not released from the enzyme - instead, it is channeled to the active site of the synthase subunit (pdxS) by a 100Å tunnel. The synthase subunit (Pdx1, pdxS) condenses the ammonium with D-ribose-5-phosphate and D-glyceraldehyde-3-phosphate in a complex series of reactions and produces pyridoxal 5'-phosphate [PMID 18271580]. The purified proteins have been used in vitro in a reconstituted system [PMID 15771487], and a detailed model for the enzyme's mechanism has been suggested [PMID 17189272, 18271580, 18260082, 18516049].
